A KEGG organism pathway
Organism: Pragia fontium (Prokaryotes > Bacteria > Enterobacteria > Pragia)
Projected from a reference pathway through KEGG orthologs, so not all of it need apply to this organism.

## Reaction sequence 1
(1) Sulfate <=> Adenylyl sulfate. ATP + Sulfate <=> Diphosphate + Adenylyl sulfate (R00529, EC 2.7.7.4). Catalysed by sulfate adenylyltransferase subunit 1: cysN (QQ39_06200); sulfate adenylyltransferase subunit 2: QQ39_06195.
(2) Adenylyl sulfate => 3'-Phosphoadenylyl sulfate. ATP + Adenylyl sulfate <=> ADP + 3'-Phosphoadenylyl sulfate (R00509, EC 2.7.1.25). Catalysed by adenylylsulfate kinase: QQ39_06205.
(3) 3'-Phosphoadenylyl sulfate => Sulfite. Thioredoxin + 3'-Phosphoadenylyl sulfate <=> Thioredoxin disulfide + Sulfite + Adenosine 3',5'-bisphosphate (R02021, EC 1.8.4.8). Catalysed by phosphoadenosine phosphosulfate reductase: QQ39_06175.
(4) Sulfite <=> Hydrogen sulfide. Hydrogen sulfide + 3 NADP+ + 3 H2O <=> Sulfite + 3 NADPH + 3 H+ (R00858, EC 1.8.1.2). Catalysed by sulfite reductase (NADPH) flavoprotein alpha-component: cysJ (QQ39_06165); sulfite reductase (NADPH) hemoprotein beta-component: QQ39_06170.

## Reaction sequence 2
(1) L-Serine => O-Acetyl-L-serine. L-Serine + Acetyl-CoA <=> O-Acetyl-L-serine + CoA (R00586, EC 2.3.1.30). Catalysed by serine O-acetyltransferase: cysE (QQ39_16975).
(2) O-Acetyl-L-serine + Hydrogen sulfide => L-Cysteine. O-Acetyl-L-serine + Hydrogen sulfide <=> L-Cysteine + Acetate (R00897, EC 2.5.1.47). Catalysed by cysteine synthase: QQ39_13060, QQ39_05955.

## Further reactions
- 3'-Phosphoadenylyl sulfate => Adenylyl sulfate. 3'-Phosphoadenylyl sulfate + H2O <=> Adenylyl sulfate + Orthophosphate (R00508, EC 3.1.3.7). Catalysed by 3'(2'), 5'-bisphosphate nucleotidase: QQ39_02245.
- O-Succinyl-L-homoserine + Hydrogen sulfide => Succinate + L-Homocysteine. O-Succinyl-L-homoserine + Hydrogen sulfide <=> L-Homocysteine + Succinate (R01288, EC 2.5.1.48). Catalysed by cystathionine gamma-synthase: QQ39_16755.
- Dimethyl sulfoxide => Dimethyl sulfide. Dimethyl sulfide + Menaquinone + H2O <=> Dimethyl sulfoxide + Menaquinol (R09501, EC 1.8.5.3). Catalysed by anaerobic dimethyl sulfoxide reductase subunit A: QQ39_14955, QQ39_11515; anaerobic dimethyl sulfoxide reductase subunit B: QQ39_14950, QQ39_11510; anaerobic dimethyl sulfoxide reductase subunit C: QQ39_14945, QQ39_11505.
- Thiosulfate => Sulfite. Thiosulfate + Cyanide ion <=> Sulfite + Thiocyanate (R01931, EC 2.8.1.1). Catalysed by thiosulfate sulfurtransferase: glpE (QQ39_01270).
- Thiosulfate <=> Hydrogen sulfide + Sulfite. Thiosulfate + Menaquinol <=> Sulfite + Hydrogen sulfide + Menaquinone (R10149, EC 1.8.5.5). Catalysed by thiosulfate reductase electron transport protein: QQ39_07310; thiosulfate reductase cytochrome b subunit: QQ39_07315.
- Tetrathionate => Thiosulfate. Tetrathionate + 2 e- <=> 2 Thiosulfate (R10150). Catalysed by tetrathionate reductase subunit A: QQ39_16505; tetrathionate reductase subunit B: QQ39_16495; tetrathionate reductase subunit C: QQ39_16500.
- L-Homoserine => O-Succinyl-L-homoserine. Succinyl-CoA + L-Homoserine <=> CoA + O-Succinyl-L-homoserine (R01777, EC 2.3.1.46). Catalysed by homoserine O-succinyltransferase/O-acetyltransferase: QQ39_15800.

## Other genes on the map
- QQ39_13120: thiosulfate transporter subunit [K02048]
- QQ39_06255: sulfate transporter subunit [K23163]
- QQ39_13115: sulfate/thiosulfate transporter subunit [K02046]
- cysW (QQ39_13110): sulfate/thiosulfate transporter permease subunit [K02047]
- QQ39_13105: sulfate/thiosulfate transporter subunit [K02045; EC 7.3.2.3]

This pathway is Sulfur metabolism - Pragia fontium.
KEGG pathway pfq00920
Class: Metabolism > Energy metabolism

Sulfur is an essential element for life and the metabolism of organic sulfur compounds plays an important role in the global sulfur cycle. Sulfur occurs in various oxidation states ranging from +6 in sulfate to -2 in sulfide (H2S). Sulfate reduction can occur in both an energy consuming assimilatory pathway and an energy producing dissimilatory pathway. The assimilatory pathway, which is found in a wide range of organisms, produces reduced sulfur compounds for the biosynthesis of S-containing amino acids and does not lead to direct excretion of sulfide. In the dissimilatory pathway, which is restricted to obligatory anaerobic bacterial and archaeal lineages, sulfate (or sulfur) is the terminal electron acceptor of the respiratory chain producing large quantities of inorganic sulfide. Both pathways start from the activation of sulfate by reaction with ATP to form adenylyl sulfate (APS). In the assimilatory pathway APS is converted to 3'-phosphoadenylyl sulfate (PAPS) and then reduced to sulfite, and sulfite is further reduced to sulfide by the assimilatory sulfite reductase. In the dissimilatory pathway APS is directly reduced to sulfite, and sulfite is further reduced to sulfide by the dissimilatory sulfite reductase. The capacity for oxidation of sulfur is quite widespread among bacteria and archaea, comprising phototrophs and chemolithoautotrophs. The SOX (sulfur-oxidation) system is a well-known sulfur oxidation pathway and is found in both photosynthetic and non-photosynthetic sulfur-oxidizing bacteria. Green sulfur bacteria and purple sulfur bacteria carry out anoxygenic photosynthesis with reduced sulfur compounds such as sulfide and elemental sulfur, as well as thiosulfate (in some species with the SOX system), as the electron donor for photoautotrophic growth. In some chemolithoautotrophic sulfur oxidizers (such as Thiobacillus denitrificans), it has been suggested that dissimilatory sulfur reduction enzymes operate in the reverse direction, forming a sulfur oxidation pathway from sulfite to APS and then to sulfate.

## Modules complete in this genome
- Cysteine biosynthesis, serine => cysteine (M00021)
- Assimilatory sulfate reduction, sulfate => H2S (M00176)
